# Mismatch repair - Rickettsia africae
KEGG pathway raf03430
Organism: Rickettsia africae (Prokaryotes > Bacteria > Alphaproteobacteria > Rickettsia)
Projected from a reference pathway through KEGG orthologs, so not all of it need apply to this organism.
Class: Genetic Information Processing > Replication and repair

## Genes
- mutS (RAF_ORF0375): DNA mismatch repair protein MutS [K03555]
- mutL (RAF_ORF1247): DNA mismatch repair protein MutL [K03572]
- uvrD (RAF_ORF0580): DNA helicase II [K03657; EC 5.6.2.4]
- xseA (RAF_ORF0932): Exodeoxyribonuclease VII, large subunit [K03601; EC 3.1.11.6]
- xseB (RAF_ORF0442): Exodeoxyribonuclease VII small subunit [K03602; EC 3.1.11.6]
- recJ (RAF_ORF0643): Single-stranded-DNA-specific exonuclease RecJ [K07462; EC 3.1.-.-]
- ssb (RAF_ORF1187): Single-stranded DNA-binding protein [K03111]
- dnaE (RAF_ORF1103): DNA polymerase III alpha chain [K02337; EC 2.7.7.7]
- dnaN (RAF_ORF0544): DNA polymerase III beta chain [K02338; EC 2.7.7.7]
- dnaX (RAF_ORF1223): DNA polymerase III gamma and tau chains [K02343; EC 2.7.7.7]
- holA (RAF_ORF0229): DNA polymerase III, delta subunit [K02340; EC 2.7.7.7]
- holB (RAF_ORF0205): DNA polymerase III delta subunit [K02341; EC 2.7.7.7]
- dnaQ (RAF_ORF1020): DNA polymerase III epsilon chain [K02342; EC 2.7.7.7]
- holC (RAF_ORF1233): DNA polymerase III chi subunit HolC [K02339; EC 2.7.7.7]
- ligA (RAF_ORF1003): DNA ligase, NAD-dependent [K01972; EC 6.5.1.2]
- dam1 (RAF_ORF0711): Site-specific DNA methylase [K06223; EC 2.1.1.72]
- dam2 (RAF_ORF0659): Site-specific DNA adenine methylase [K06223; EC 2.1.1.72]
